A KEGG organism pathway
Organism: Microbacterium hominis (Prokaryotes > Bacteria > Actinomycetota > Microbacterium)
The steps and any description are KEGG's general ones. This genome's genes are matched to them by orthology.

[Reaction sequence 1 (genes listed for only part of it)]
Step 1: D-Glucose 1-phosphate => dTDP-glucose. dTTP + D-Glucose 1-phosphate <=> Diphosphate + dTDP-glucose (R02328, EC 2.7.7.24). Catalysed by glucose-1-phosphate thymidylyltransferase: rfbA (CXR34_13785).
Step 2: dTDP-glucose => dTDP-4-oxo-6-deoxy-D-glucose. dTDP-glucose <=> dTDP-4-oxo-6-deoxy-D-glucose + H2O (R06513, EC 4.2.1.46). Catalysed by dTDP-glucose 4,6-dehydratase: rfbB (CXR34_13790).
Step 3: dTDP-4-oxo-6-deoxy-D-glucose <=> dTDP-4-dehydro-beta-L-rhamnose (R06514, EC 5.1.3.13). Catalysed by dTDP-4-dehydrorhamnose 3,5-epimerase: CXR34_13810.
Step 4: dTDP-4-dehydro-beta-L-rhamnose => dTDP-L-rhamnose. Reaction R02777. No gene is listed for this step.

[Further reactions]
D-Glucose 1-phosphate <=> D-Glucose 6-phosphate (R08639, EC 5.4.2.2). Catalysed by phosphoglucomutase: CXR34_03100.
1D-myo-Inositol 3-phosphate => myo-Inositol. 1D-myo-Inositol 3-phosphate + H2O <=> myo-Inositol + Orthophosphate (R01187, EC 3.1.3.25). Catalysed by myo-inositol-1(or 4)-monophosphatase: CXR34_04460.
D-Glucose => D-Glucose 6-phosphate. ATP + D-Glucose <=> ADP + D-Glucose 6-phosphate (R00299, EC 2.7.1.2). Catalysed by glucokinase: CXR34_03210; glucokinase: CXR34_11830, CXR34_14465, CXR34_04550.

[Compounds on the reference map, across all species]
D-Glucose; D-Glucose 6-phosphate; D-Glucose 1-phosphate; myo-Inositol; Streptomycin; dTDP-4-dehydro-beta-L-rhamnose; 2,4,6/3,5-Pentahydroxycyclohexanone; dTDP-glucose; Streptidine 6-phosphate; Streptomycin 6-phosphate; 1-Amino-1-deoxy-scyllo-inositol; Dihydrostreptomycin 6-phosphate; 1-Amino-1-deoxy-scyllo-inositol 4-phosphate; 1-Guanidino-1-deoxy-scyllo-inositol 4-phosphate; 1D-1-Guanidino-3-amino-1,3-dideoxy-scyllo-inositol; dTDP-L-rhamnose; dTDP-L-dihydrostreptose; 1D-myo-Inositol 3-phosphate; 1-Guanidino-1-deoxy-scyllo-inositol; 1D-1-Guanidino-1-deoxy-3-dehydro-scyllo-inositol; O-(1->4)-alpha-L-Dihydrostreptosyl-streptidine 6-phosphate; NDP-N-methyl-L-glucosamine; N1-Amidinostreptamine 6-phosphate; dTDP-4-oxo-6-deoxy-D-glucose

This pathway is Streptomycin biosynthesis - Microbacterium hominis.
KEGG pathway mhos00521
Class: Metabolism > Biosynthesis of other secondary metabolites

Streptomycin is an aminocyclitol-aminoglycoside antibiotic produced by Streptomyces griseus. Streptomycin consists of aminocyclitol (streptidine), 6-deoxyhexose (streptose), and N-methyl-L-glucosamine moieties, which are formed by independent biosynthetic pathways. All of the moieties are derived from D-glucose. The streptidine moiety is synthesized via myo-inositol, which is then oxidized at C-1 and transaminated to give scyllo-inosamine. After phosphorylation, the compound is transamidinated by arginine. The same procedure is repeated at the C-3 position. The streptose moiety is made from D-glucose via a dTDP-glucose pathway. The exact biosynthetic route for the N-methyl-L-glucosamine moiety is unknown, though the biosynthetic gene cluster have been proposed.

[Related pathways]
Polyketide sugar unit biosynthesis
